One subsystem of EMBL GEMs Stenotrophomonas koreensis DSM 17805, a genome-scale metabolic model of Stenotrophomonas koreensis DSM 17805: 155 reactions and 21 genes.
The model file names no subsystems; reactions are grouped by the subsystem or pathway that their identifiers have in BiGG, VMH, KEGG or MetaCyc, so a group may be only a fragment of its pathway.

1. Glycerol-3-phosphate dehydrogenase (NADP), EC 1.1.1.94
   Dihydroxyacetone phosphate + H+ + Nicotinamide adenine dinucleotide phosphate - reduced → Glycerol 3-phosphate + Nicotinamide adenine dinucleotide phosphate  (cytosol)
   Genes: WP_057665197.1

2. Glycerol-3-phosphate acyltransferase (C12:0), EC 2.3.1.15
   Dodecanoyl-ACP (n-C12:0ACP) + Glycerol 3-phosphate → 1-dodecanoyl-sn-glycerol 3-phosphate + Acyl carrier protein  (cytosol)
   Genes: WP_083488166.1

3. 1-tetradecanoyl-sn-glycerol 3-phosphate O-acyltransferase (n-C12:0), EC 2.3.1.51
   1-dodecanoyl-sn-glycerol 3-phosphate + Dodecanoyl-ACP (n-C12:0ACP) → Acyl carrier protein + 1,2-didodecanoyl-sn-glycerol 3-phosphate  (cytosol)
   Genes: WP_057664552.1

4. CDP-diacylglycerol synthetase (n-C12:0), EC 2.7.7.41
   CTP + H+ + 1,2-didodecanoyl-sn-glycerol 3-phosphate → CDP-1,2-didodecanoylglycerol + Diphosphate  (cytosol)
   Genes: WP_057664671.1 or WP_057666617.1

5. Phosphatidylglycerol synthase (n-C12:0), EC 2.7.8.5
   CDP-1,2-didodecanoylglycerol + Glycerol 3-phosphate → CMP + H+ + Phosphatidylglycerophosphate (didodecanoyl, n-C12:0)  (cytosol)
   Genes: WP_057663942.1

6. Phosphatidylglycerol phosphate phosphatase (n-C14:0), EC 3.1.3.27
   H2O + Phosphatidylglycerophosphate (didodecanoyl, n-C12:0) → Phosphatidylglycerol (didodecanoyl, n-C12:0) + Phosphate  (cytosol)
   Genes: WP_057662059.1

7. Phosphatidylserine syntase (n-C12:0), EC 2.7.8.8
   CDP-1,2-didodecanoylglycerol + L-Serine → CMP + H+ + Phosphatidylserine (didodecanoyl, n-C12:0)  (cytosol)
   Genes: WP_057666799.1

8. Phosphatidylserine decarboxylase (n-C12:0), EC 4.1.1.65
   H+ + Phosphatidylserine (didodecanoyl, n-C12:0) → CO2 + Phosphatidylethanolamine (didodecanoyl, n-C12:0)  (cytosol)
   Genes: WP_057663803.1

9. Phosphatidate phosphatase (n-C12:0)
   H2O + 1,2-didodecanoyl-sn-glycerol 3-phosphate → 1,2-Diacyl-sn-glycerol (didodecanoyl, n-C12:0) + Phosphate  (cytosol)
   Genes: WP_057662059.1

10. Diacylglycerol kinase (n-C12:0)
   1,2-Diacyl-sn-glycerol (didodecanoyl, n-C12:0) + ATP → ADP + H+ + 1,2-didodecanoyl-sn-glycerol 3-phosphate  (cytosol)
   Genes: WP_057666117.1 or WP_057667732.1

11. Glycerol-3-phosphate acyltransferase (C14:0), EC 2.3.1.15
   Glycerol 3-phosphate + Myristoyl-ACP (n-C14:0ACP) → 1-tetradecanoyl-sn-glycerol 3-phosphate + Acyl carrier protein  (cytosol)

12. 1-tetradecanoyl-sn-glycerol 3-phosphate O-acyltransferase (n-C14:0), EC 2.3.1.51
   1-tetradecanoyl-sn-glycerol 3-phosphate + Myristoyl-ACP (n-C14:0ACP) → Acyl carrier protein + 1,2-ditetradecanoyl-sn-glycerol 3-phosphate  (cytosol)

13. CDP-diacylglycerol synthetase (n-C14:0), EC 2.7.7.41
   CTP + H+ + 1,2-ditetradecanoyl-sn-glycerol 3-phosphate → CDP-1,2-ditetradecanoylglycerol + Diphosphate  (cytosol)
   Genes: WP_057664671.1 or WP_057666617.1

14. Phosphatidylglycerol synthase (n-C14:0)
   CDP-1,2-ditetradecanoylglycerol + Glycerol 3-phosphate → CMP + H+ + Phosphatidylglycerophosphate (ditetradecanoyl, n-C14:0)  (cytosol)
   Genes: WP_057663942.1

15. Phosphatidylglycerol phosphate phosphatase (n-C14:0)
   H2O + Phosphatidylglycerophosphate (ditetradecanoyl, n-C14:0) → Phosphatidylglycerol (ditetradecanoyl, n-C14:0) + Phosphate  (cytosol)
   Genes: WP_057662059.1

16. Phosphatidylserine syntase (n-C14:0)
   CDP-1,2-ditetradecanoylglycerol + L-Serine → CMP + H+ + Phosphatidylserine (ditetradecanoyl, n-C14:0)  (cytosol)

17. Phosphatidylserine decarboxylase (n-C14:0)
   H+ + Phosphatidylserine (ditetradecanoyl, n-C14:0) → CO2 + Phosphatidylethanolamine (ditetradecanoyl, n-C14:0)  (cytosol)

18. Phosphatidate phosphatase (n-C14:0)
   H2O + 1,2-ditetradecanoyl-sn-glycerol 3-phosphate → 1,2-Diacyl-sn-glycerol (ditetradecanoyl, n-C14:0) + Phosphate  (cytosol)
   Genes: WP_057662059.1

19. Diacylglycerol kinase (n-C14:0)
   1,2-Diacyl-sn-glycerol (ditetradecanoyl, n-C14:0) + ATP → ADP + H+ + 1,2-ditetradecanoyl-sn-glycerol 3-phosphate  (cytosol)
   Genes: WP_057666117.1 or WP_057667732.1

20. Glycerol-3-phosphate acyltransferase (C14:1), EC 2.3.1.15
   Glycerol 3-phosphate + Cis-tetradec-7-enoyl-[acyl-carrier protein] (n-C14:1) → 1-tetradec-7-enoyl-sn-glycerol 3-phosphate + Acyl carrier protein  (cytosol)

21. 1-tetradec-7-enoyl-sn-glycerol 3-phosphate O-acyltransferase (n-C14:1), EC 2.3.1.51
   1-tetradec-7-enoyl-sn-glycerol 3-phosphate + Cis-tetradec-7-enoyl-[acyl-carrier protein] (n-C14:1) → Acyl carrier protein + 1,2-ditetradec-7-enoyl-sn-glycerol 3-phosphate  (cytosol)

22. CDP-diacylglycerol synthetase (n-C14:1), EC 2.7.7.41
   CTP + H+ + 1,2-ditetradec-7-enoyl-sn-glycerol 3-phosphate → CDP-1,2-ditetradec-7-enoylglycerol + Diphosphate  (cytosol)
   Genes: WP_057664671.1 or WP_057666617.1

23. Phosphatidylglycerol synthase (n-C14:1)
   CDP-1,2-ditetradec-7-enoylglycerol + Glycerol 3-phosphate → CMP + H+ + Phosphatidylglycerophosphate (ditetradec-7-enoyl, n-C14:1)  (cytosol)
   Genes: WP_057663942.1

24. Phosphatidylglycerol phosphate phosphatase (n-C14:1)
   H2O + Phosphatidylglycerophosphate (ditetradec-7-enoyl, n-C14:1) → Phosphatidylglycerol (ditetradec-7-enoyl, n-C14:1) + Phosphate  (cytosol)
   Genes: WP_057662059.1

25. Phosphatidylserine syntase (n-C14:1)
   CDP-1,2-ditetradec-7-enoylglycerol + L-Serine → CMP + H+ + Phosphatidylserine (ditetradec-7-enoyl, n-C14:1)  (cytosol)

26. Phosphatidylserine decarboxylase (n-C14:1)
   H+ + Phosphatidylserine (ditetradec-7-enoyl, n-C14:1) → CO2 + Phosphatidylethanolamine (ditetradec-7-enoyl, n-C14:1)  (cytosol)

27. Phosphatidate phosphatase (n-C14:1)
   H2O + 1,2-ditetradec-7-enoyl-sn-glycerol 3-phosphate → 1,2-Diacyl-sn-glycerol (ditetradec-7-enoyl, n-C14:1) + Phosphate  (cytosol)
   Genes: WP_057662059.1

28. Diacylglycerol kinase (n-C14:1)
   1,2-Diacyl-sn-glycerol (ditetradec-7-enoyl, n-C14:1) + ATP → ADP + H+ + 1,2-ditetradec-7-enoyl-sn-glycerol 3-phosphate  (cytosol)
   Genes: WP_057666117.1 or WP_057667732.1

29. Glycerol-3-phosphate acyltransferase (C16:0), EC 2.3.1.15
   Glycerol 3-phosphate + Palmitoyl-ACP (n-C16:0ACP) → 1-hexadecanoyl-sn-glycerol 3-phosphate + Acyl carrier protein  (cytosol)
   Genes: WP_083488166.1

30. 1-hexadecanoyl-sn-glycerol 3-phosphate O-acyltransferase (n-C16:0), EC 2.3.1.51
   1-hexadecanoyl-sn-glycerol 3-phosphate + Palmitoyl-ACP (n-C16:0ACP) → Acyl carrier protein + 1,2-dihexadecanoyl-sn-glycerol 3-phosphate  (cytosol)
   Genes: WP_057664552.1 or WP_057666982.1

31. CDP-diacylglycerol synthetase (n-C16:0), EC 2.7.7.41
   CTP + H+ + 1,2-dihexadecanoyl-sn-glycerol 3-phosphate → CDP-1,2-dihexadecanoylglycerol + Diphosphate  (cytosol)
   Genes: WP_057664671.1 or WP_057666617.1

32. Phosphatidylglycerol synthase (n-C16:0), EC 2.7.8.5
   CDP-1,2-dihexadecanoylglycerol + Glycerol 3-phosphate → CMP + H+ + Phosphatidylglycerophosphate (dihexadecanoyl, n-C16:0)  (cytosol)
   Genes: WP_057663942.1

33. Phosphatidylglycerol phosphate phosphatase (n-C16:0), EC 3.1.3.27
   H2O + Phosphatidylglycerophosphate (dihexadecanoyl, n-C16:0) → Phosphatidylglycerol (dihexadecanoyl, n-C16:0) + Phosphate  (cytosol)
   Genes: WP_057662059.1

34. Phosphatidylserine syntase (n-C16:0), EC 2.7.8.8
   CDP-1,2-dihexadecanoylglycerol + L-Serine → CMP + H+ + Phosphatidylserine (dihexadecanoyl, n-C16:0)  (cytosol)
   Genes: WP_057666799.1

35. Phosphatidylserine decarboxylase (n-C16:0), EC 4.1.1.65
   H+ + Phosphatidylserine (dihexadecanoyl, n-C16:0) → CO2 + Phosphatidylethanolamine (dihexadecanoyl, n-C16:0)  (cytosol)
   Genes: WP_057663803.1

36. Phosphatidate phosphatase (n-C16:0), EC 3.1.3.4
   H2O + 1,2-dihexadecanoyl-sn-glycerol 3-phosphate → 1,2-Diacyl-sn-glycerol (dihexadecanoyl, n-C16:0) + Phosphate  (cytosol)
   Genes: WP_057662059.1

37. Diacylglycerol kinase (n-C16:0), EC 2.7.1.107
   1,2-Diacyl-sn-glycerol (dihexadecanoyl, n-C16:0) + ATP → ADP + H+ + 1,2-dihexadecanoyl-sn-glycerol 3-phosphate  (cytosol)
   Genes: WP_057666117.1 or WP_057667732.1

38. Glycerol-3-phosphate acyltransferase (C16:1), EC 2.3.1.15
   Glycerol 3-phosphate + Cis-hexadec-9-enoyl-[acyl-carrier protein] (n-C16:1) → 1-hexadec-9-enoyl-sn-glycerol 3-phosphate + Acyl carrier protein  (cytosol)
   Genes: WP_083488166.1

39. 1-hexadec-7-enoyl-sn-glycerol 3-phosphate O-acyltransferase (n-C16:1), EC 2.3.1.51
   1-hexadec-9-enoyl-sn-glycerol 3-phosphate + Cis-hexadec-9-enoyl-[acyl-carrier protein] (n-C16:1) → Acyl carrier protein + 1,2-dihexadec-9-enoyl-sn-glycerol 3-phosphate  (cytosol)
   Genes: WP_057664552.1

40. CDP-diacylglycerol synthetase (n-C16:1), EC 2.7.7.41
   CTP + H+ + 1,2-dihexadec-9-enoyl-sn-glycerol 3-phosphate → CDP-1,2-dihexadec-9-enoylglycerol + Diphosphate  (cytosol)
   Genes: WP_057664671.1 or WP_057666617.1

41. Phosphatidylglycerol synthase (n-C16:1), EC 2.7.8.5
   CDP-1,2-dihexadec-9-enoylglycerol + Glycerol 3-phosphate → CMP + H+ + Phosphatidylglycerophosphate (dihexadec-9-enoyl, n-C16:1)  (cytosol)
   Genes: WP_057663942.1

42. Phosphatidylglycerol phosphate phosphatase (n-C16:1), EC 3.1.3.27
   H2O + Phosphatidylglycerophosphate (dihexadec-9-enoyl, n-C16:1) → Phosphatidylglycerol (dihexadec-9-enoyl, n-C16:1) + Phosphate  (cytosol)
   Genes: WP_057662059.1

43. Phosphatidylserine syntase (n-C16:1), EC 2.7.8.8
   CDP-1,2-dihexadec-9-enoylglycerol + L-Serine → CMP + H+ + Phosphatidylserine (dihexadec-9-enoyl, n-C16:1)  (cytosol)
   Genes: WP_057666799.1

44. Phosphatidylserine decarboxylase (n-C16:1), EC 4.1.1.65
   H+ + Phosphatidylserine (dihexadec-9-enoyl, n-C16:1) → CO2 + Phosphatidylethanolamine (dihexadec-9enoyl, n-C16:1)  (cytosol)
   Genes: WP_057663803.1

45. Phosphatidate phosphatase (n-C16:1)
   H2O + 1,2-dihexadec-9-enoyl-sn-glycerol 3-phosphate → 1,2-Diacyl-sn-glycerol (dihexadec-9-enoyl, n-C16:1) + Phosphate  (cytosol)
   Genes: WP_057662059.1

46. Diacylglycerol kinase (n-C16:1)
   1,2-Diacyl-sn-glycerol (dihexadec-9-enoyl, n-C16:1) + ATP → ADP + H+ + 1,2-dihexadec-9-enoyl-sn-glycerol 3-phosphate  (cytosol)
   Genes: WP_057666117.1 or WP_057667732.1

47. Glycerol-3-phosphate acyltransferase (C18:0), EC 2.3.1.15
   Glycerol 3-phosphate + Octadecanoyl-ACP (n-C18:0ACP) → 1-octadecanoyl-sn-glycerol 3-phosphate + Acyl carrier protein  (cytosol)
   Genes: WP_083488166.1

48. 1-octadecanoyl-sn-glycerol 3-phosphate O-acyltransferase (n-C18:0), EC 2.3.1.51
   1-octadecanoyl-sn-glycerol 3-phosphate + Octadecanoyl-ACP (n-C18:0ACP) → Acyl carrier protein + 1,2-dioctadecanoyl-sn-glycerol 3-phosphate  (cytosol)
   Genes: WP_057664552.1

49. CDP-diacylglycerol synthetase (n-C18:0), EC 2.7.7.41
   CTP + H+ + 1,2-dioctadecanoyl-sn-glycerol 3-phosphate → CDP-1,2-dioctadecanoylglycerol + Diphosphate  (cytosol)
   Genes: WP_057664671.1 or WP_057666617.1

50. Phosphatidylglycerol synthase (n-C18:0), EC 2.7.8.5
   CDP-1,2-dioctadecanoylglycerol + Glycerol 3-phosphate → CMP + H+ + Phosphatidylglycerophosphate (dioctadecanoyl, n-C18:0)  (cytosol)
   Genes: WP_057663942.1

51. Phosphatidylglycerol phosphate phosphatase (n-C18:0), EC 3.1.3.27
   H2O + Phosphatidylglycerophosphate (dioctadecanoyl, n-C18:0) → Phosphatidylglycerol (dioctadecanoyl, n-C18:0) + Phosphate  (cytosol)
   Genes: WP_057662059.1

52. Phosphatidylserine syntase (n-C18:0), EC 2.7.8.8
   CDP-1,2-dioctadecanoylglycerol + L-Serine → CMP + H+ + Phosphatidylserine (dioctadecanoyl, n-C18:0)  (cytosol)
   Genes: WP_057666799.1

53. Phosphatidylserine decarboxylase (n-C18:0), EC 4.1.1.65
   H+ + Phosphatidylserine (dioctadecanoyl, n-C18:0) → CO2 + Phosphatidylethanolamine (dioctadecanoyl, n-C18:0)  (cytosol)
   Genes: WP_057663803.1

54. Phosphatidate phosphatase (n-C18:0)
   H2O + 1,2-dioctadecanoyl-sn-glycerol 3-phosphate → 1,2-Diacyl-sn-glycerol (dioctadecanoyl, n-C18:0) + Phosphate  (cytosol)
   Genes: WP_057662059.1

55. Diacylglycerol kinase (n-C18:0)
   1,2-Diacyl-sn-glycerol (dioctadecanoyl, n-C18:0) + ATP → ADP + H+ + 1,2-dioctadecanoyl-sn-glycerol 3-phosphate  (cytosol)
   Genes: WP_057666117.1 or WP_057667732.1

56. Glycerol-3-phosphate acyltransferase (C18:1), EC 2.3.1.15
   Glycerol 3-phosphate + Cis-octadec-11-enoyl-[acyl-carrier protein] (n-C18:1) → 1-octadec-11-enoyl-sn-glycerol 3-phosphate + Acyl carrier protein  (cytosol)
   Genes: WP_083488166.1

57. 1-octadec-7-enoyl-sn-glycerol 3-phosphate O-acyltransferase (n-C18:1), EC 2.3.1.51
   1-octadec-11-enoyl-sn-glycerol 3-phosphate + Cis-octadec-11-enoyl-[acyl-carrier protein] (n-C18:1) → Acyl carrier protein + 1,2-dioctadec-11-enoyl-sn-glycerol 3-phosphate  (cytosol)
   Genes: WP_057664552.1

58. CDP-diacylglycerol synthetase (n-C18:1), EC 2.7.7.41
   CTP + H+ + 1,2-dioctadec-11-enoyl-sn-glycerol 3-phosphate → CDP-1,2-dioctadec-11-enoylglycerol + Diphosphate  (cytosol)
   Genes: WP_057664671.1 or WP_057666617.1

59. Phosphatidylglycerol synthase (n-C18:1), EC 2.7.8.5
   CDP-1,2-dioctadec-11-enoylglycerol + Glycerol 3-phosphate → CMP + H+ + Phosphatidylglycerophosphate (dioctadec-11-enoyl, n-C18:1)  (cytosol)
   Genes: WP_057663942.1

60. Phosphatidylglycerol phosphate phosphatase (n-C18:1), EC 3.1.3.27
   H2O + Phosphatidylglycerophosphate (dioctadec-11-enoyl, n-C18:1) → Phosphatidylglycerol (dioctadec-11-enoyl, n-C18:1) + Phosphate  (cytosol)
   Genes: WP_057662059.1

61. Phosphatidylserine syntase (n-C18:1), EC 2.7.8.8
   CDP-1,2-dioctadec-11-enoylglycerol + L-Serine → CMP + H+ + Phosphatidylserine (dioctadec-11-enoyl, n-C18:1)  (cytosol)
   Genes: WP_057666799.1

62. Phosphatidylserine decarboxylase (n-C18:1), EC 4.1.1.65
   H+ + Phosphatidylserine (dioctadec-11-enoyl, n-C18:1) → CO2 + Phosphatidylethanolamine (dioctadec-11-enoyl, n-C18:1)  (cytosol)
   Genes: WP_057663803.1

63. Phosphatidate phosphatase (n-C18:1)
   H2O + 1,2-dioctadec-11-enoyl-sn-glycerol 3-phosphate → 1,2-Diacyl-sn-glycerol (dioctadec-11-enoyl, n-C18:1) + Phosphate  (cytosol)
   Genes: WP_057662059.1

64. Diacylglycerol kinase (n-C18:1)
   1,2-Diacyl-sn-glycerol (dioctadec-11-enoyl, n-C18:1) + ATP → ADP + H+ + 1,2-dioctadec-11-enoyl-sn-glycerol 3-phosphate  (cytosol)
   Genes: WP_057666117.1 or WP_057667732.1

65. Glycerophosphodiester phosphodiesterase (Glycerophosphocholine), EC 3.1.4.46
   Sn-Glycero-3-phosphocholine + H2O → Choline + Glycerol 3-phosphate + H+  (periplasm)
   Genes: WP_057662628.1

66. Glycerophosphodiester phosphodiesterase (Glycerophosphoserine), EC 3.1.4.46
   Glycerophosphoserine + H2O → Glycerol 3-phosphate + H+ + L-Serine  (periplasm)
   Genes: WP_057662628.1

67. Lysophospholipase L2 (2-acylglycerophosphotidate, n-C12:0), EC 3.1.1.5
   2-dodecanoyl-sn-glycerol 3-phosphate + H2O → Dodecanoate (n-C12:0) + Glycerol 3-phosphate + 2 H+  (cytosol)
   Genes: WP_057666609.1

68. 2-acyl-glycerophospho-ethanolamine acyltransferase (n-C12:0)
   2-Acyl-sn-glycero-3-phosphoethanolamine (n-C12:0) + ATP + Dodecanoate (n-C12:0) → AMP + Phosphatidylethanolamine (didodecanoyl, n-C12:0) + Diphosphate  (cytosol)
   Genes: WP_057666591.1 or WP_057666615.1 or WP_057666982.1

69. 2-acyl-glycerophospho-glycerol acyltransferase (n-C12:0)
   2-Acyl-sn-glycero-3-phosphoglycerol (n-C12:0) + ATP + Dodecanoate (n-C12:0) → AMP + Phosphatidylglycerol (didodecanoyl, n-C12:0) + Diphosphate  (cytosol)
   Genes: WP_057666591.1 or WP_057666615.1 or WP_057666982.1

70. Lysophospholipase L2 (2-acylglycerophosphotidate, n-C14:0), EC 3.1.1.5
   2-tetradecanoyl-sn-glycerol 3-phosphate + H2O → Glycerol 3-phosphate + 2 H+ + Tetradecanoate (n-C14:0)  (cytosol)
   Genes: WP_057666609.1

71. 2-acyl-glycerophospho-ethanolamine acyltransferase (n-C14:0)
   2-Acyl-sn-glycero-3-phosphoethanolamine (n-C14:0) + ATP + Tetradecanoate (n-C14:0) → AMP + Phosphatidylethanolamine (ditetradecanoyl, n-C14:0) + Diphosphate  (cytosol)
   Genes: WP_057666591.1 or WP_057666615.1 or WP_057666982.1

72. 2-acyl-glycerophospho-glycerol acyltransferase (n-C14:0)
   2-Acyl-sn-glycero-3-phosphoglycerol (n-C14:0) + ATP + Tetradecanoate (n-C14:0) → AMP + Phosphatidylglycerol (ditetradecanoyl, n-C14:0) + Diphosphate  (cytosol)
   Genes: WP_057666591.1 or WP_057666615.1 or WP_057666982.1

73. Lysophospholipase L2 (2-acylglycerophosphotidate, n-C14:1), EC 3.1.1.5
   2-tetradec-7-enoyl-sn-glycerol 3-phosphate + H2O → Glycerol 3-phosphate + 2 H+ + Tetradecenoate (n-C14:1)  (cytosol)
   Genes: WP_057666609.1

74. 2-acyl-glycerophospho-ethanolamine acyltransferase (n-C14:1)
   2-Acyl-sn-glycero-3-phosphoethanolamine (n-C14:1) + ATP + Tetradecenoate (n-C14:1) → AMP + Phosphatidylethanolamine (ditetradec-7-enoyl, n-C14:1) + Diphosphate  (cytosol)
   Genes: WP_057666591.1 or WP_057666615.1 or WP_057666982.1

75. 2-acyl-glycerophospho-glycerol acyltransferase (n-C14:1)
   2-Acyl-sn-glycero-3-phosphoglycerol (n-C14:1) + ATP + Tetradecenoate (n-C14:1) → AMP + Phosphatidylglycerol (ditetradec-7-enoyl, n-C14:1) + Diphosphate  (cytosol)
   Genes: WP_057666591.1 or WP_057666615.1 or WP_057666982.1

76. Lysophospholipase L2 (2-acylglycerophosphotidate, n-C16:0), EC 3.1.1.5
   2-hexadecanoyl-sn-glycerol 3-phosphate + H2O → Glycerol 3-phosphate + 2 H+ + Hexadecanoate (n-C16:0)  (cytosol)
   Genes: WP_057666609.1

77. 2-acyl-glycerophospho-ethanolamine acyltransferase (n-C16:0), EC 2.3.1.40
   2-Acyl-sn-glycero-3-phosphoethanolamine (n-C16:0) + ATP + Hexadecanoate (n-C16:0) → AMP + Phosphatidylethanolamine (dihexadecanoyl, n-C16:0) + Diphosphate  (cytosol)
   Genes: WP_057666591.1 or WP_057666615.1 or WP_057666982.1

78. 2-acyl-glycerophospho-glycerol acyltransferase (n-C16:0)
   2-Acyl-sn-glycero-3-phosphoglycerol (n-C16:0) + ATP + Hexadecanoate (n-C16:0) → AMP + Phosphatidylglycerol (dihexadecanoyl, n-C16:0) + Diphosphate  (cytosol)
   Genes: WP_057666591.1 or WP_057666615.1 or WP_057666982.1

79. Lysophospholipase L2 (2-acylglycerophosphotidate, n-C16:1)
   2-hexadec-9-enoyl-sn-glycerol 3-phosphate + H2O → Glycerol 3-phosphate + 2 H+ + Hexadecenoate (n-C16:1)  (cytosol)
   Genes: WP_057666609.1

80. 2-acyl-glycerophospho-ethanolamine acyltransferase (n-C16:1)
   2-Acyl-sn-glycero-3-phosphoethanolamine (n-C16:1) + ATP + Hexadecenoate (n-C16:1) → AMP + Phosphatidylethanolamine (dihexadec-9enoyl, n-C16:1) + Diphosphate  (cytosol)
   Genes: WP_057666591.1 or WP_057666615.1 or WP_057666982.1

81. 2-acyl-glycerophospho-glycerol acyltransferase (n-C16:1)
   2-Acyl-sn-glycero-3-phosphoglycerol (n-C16:1) + ATP + Hexadecenoate (n-C16:1) → AMP + Phosphatidylglycerol (dihexadec-9-enoyl, n-C16:1) + Diphosphate  (cytosol)
   Genes: WP_057666591.1 or WP_057666615.1 or WP_057666982.1

82. Lysophospholipase L2 (2-acylglycerophosphotidate, n-C18:0), EC 3.1.1.5
   2-octadecanoyl-sn-glycerol 3-phosphate + H2O → Glycerol 3-phosphate + 2 H+ + Octadecanoate (n-C18:0)  (cytosol)
   Genes: WP_057666609.1

83. 2-acyl-glycerophospho-ethanolamine acyltransferase (n-C18:0), EC 2.3.1.40
   2-Acyl-sn-glycero-3-phosphoethanolamine (n-C18:0) + ATP + Octadecanoate (n-C18:0) → AMP + Phosphatidylethanolamine (dioctadecanoyl, n-C18:0) + Diphosphate  (cytosol)
   Genes: WP_057666591.1 or WP_057666615.1 or WP_057666982.1

84. 2-acyl-glycerophospho-glycerol acyltransferase (n-C18:0)
   2-Acyl-sn-glycero-3-phosphoglycerol (n-C18:0) + ATP + Octadecanoate (n-C18:0) → AMP + Phosphatidylglycerol (dioctadecanoyl, n-C18:0) + Diphosphate  (cytosol)
   Genes: WP_057666591.1 or WP_057666615.1 or WP_057666982.1

85. Lysophospholipase L2 (2-acylglycerophosphotidate, n-C18:1)
   2-octadec-11-enoyl-sn-glycerol 3-phosphate + H2O → Glycerol 3-phosphate + 2 H+ + Octadecenoate (n-C18:1)  (cytosol)
   Genes: WP_057666609.1

86. 2-acyl-glycerophospho-ethanolamine acyltransferase (n-C18:1)
   2-Acyl-sn-glycero-3-phosphoethanolamine (n-C18:1) + ATP + Octadecenoate (n-C18:1) → AMP + Phosphatidylethanolamine (dioctadec-11-enoyl, n-C18:1) + Diphosphate  (cytosol)
   Genes: WP_057666591.1 or WP_057666615.1 or WP_057666982.1

87. 2-acyl-glycerophospho-glycerol acyltransferase (n-C18:1)
   2-Acyl-sn-glycero-3-phosphoglycerol (n-C18:1) + ATP + Octadecenoate (n-C18:1) → AMP + Phosphatidylglycerol (dioctadec-11-enoyl, n-C18:1) + Diphosphate  (cytosol)
   Genes: WP_057666591.1 or WP_057666615.1 or WP_057666982.1

88. Lysophospholipase L2 (2-acylglycerophosphoethanolamine, n-C12:0)
   2-Acyl-sn-glycero-3-phosphoethanolamine (n-C12:0) + H2O → Dodecanoate (n-C12:0) + Sn-Glycero-3-phosphoethanolamine + H+  (cytosol)
   Genes: WP_057666609.1

89. Glycerophosphodiester phosphodiesterase (Glycerophosphoethanolamine), EC 3.1.4.46
   Sn-Glycero-3-phosphoethanolamine + H2O → Ethanolamine + Glycerol 3-phosphate + H+  (cytosol)
   Genes: WP_057662628.1 or WP_057666413.1 or WP_057666415.1

90. Lysophospholipase L2 (2-acylglycerophosphoethanolamine, n-C14:0)
   2-Acyl-sn-glycero-3-phosphoethanolamine (n-C14:0) + H2O → Sn-Glycero-3-phosphoethanolamine + H+ + Tetradecanoate (n-C14:0)  (cytosol)
   Genes: WP_057666609.1

91. Lysophospholipase L2 (2-acylglycerophosphoethanolamine, n-C14:1)
   2-Acyl-sn-glycero-3-phosphoethanolamine (n-C14:1) + H2O → Sn-Glycero-3-phosphoethanolamine + H+ + Tetradecenoate (n-C14:1)  (cytosol)
   Genes: WP_057666609.1

92. Lysophospholipase L2 (2-acylglycerophosphoethanolamine, n-C16:0), EC 3.1.1.5
   2-Acyl-sn-glycero-3-phosphoethanolamine (n-C16:0) + H2O → Sn-Glycero-3-phosphoethanolamine + H+ + Hexadecanoate (n-C16:0)  (cytosol)
   Genes: WP_057666609.1

93. Lysophospholipase L2 (2-acylglycerophosphoethanolamine, n-C16:1)
   2-Acyl-sn-glycero-3-phosphoethanolamine (n-C16:1) + H2O → Sn-Glycero-3-phosphoethanolamine + H+ + Hexadecenoate (n-C16:1)  (cytosol)
   Genes: WP_057666609.1

94. Lysophospholipase L2 (2-acylglycerophosphoethanolamine, n-C18:0), EC 3.1.1.5
   2-Acyl-sn-glycero-3-phosphoethanolamine (n-C18:0) + H2O → Sn-Glycero-3-phosphoethanolamine + H+ + Octadecanoate (n-C18:0)  (cytosol)
   Genes: WP_057666609.1

95. Lysophospholipase L2 (2-acylglycerophosphoethanolamine, n-C18:1)
   2-Acyl-sn-glycero-3-phosphoethanolamine (n-C18:1) + H2O → Sn-Glycero-3-phosphoethanolamine + H+ + Octadecenoate (n-C18:1)  (cytosol)
   Genes: WP_057666609.1

96. Lysophospholipase L2 (2-acylglycerophosphoglycerol, n-C12:0)
   2-Acyl-sn-glycero-3-phosphoglycerol (n-C12:0) + H2O → Dodecanoate (n-C12:0) + Glycerophosphoglycerol + H+  (cytosol)
   Genes: WP_057666609.1

97. Glycerophosphodiester phosphodiesterase (Glycerophosphoglycerol), EC 3.1.4.46
   Glycerophosphoglycerol + H2O → Glycerol + Glycerol 3-phosphate + H+  (cytosol)
   Genes: WP_057662628.1 or WP_057666413.1 or WP_057666415.1

98. Lysophospholipase L2 (2-acylglycerophosphoglycerol, n-C14:0)
   2-Acyl-sn-glycero-3-phosphoglycerol (n-C14:0) + H2O → Glycerophosphoglycerol + H+ + Tetradecanoate (n-C14:0)  (cytosol)
   Genes: WP_057666609.1

99. Lysophospholipase L2 (2-acylglycerophosphoglycerol, n-C14:1)
   2-Acyl-sn-glycero-3-phosphoglycerol (n-C14:1) + H2O → Glycerophosphoglycerol + H+ + Tetradecenoate (n-C14:1)  (cytosol)
   Genes: WP_057666609.1

100. Lysophospholipase L2 (2-acylglycerophosphoglycerol, n-C16:0)
   2-Acyl-sn-glycero-3-phosphoglycerol (n-C16:0) + H2O → Glycerophosphoglycerol + H+ + Hexadecanoate (n-C16:0)  (cytosol)
   Genes: WP_057666609.1

101. Lysophospholipase L2 (2-acylglycerophosphoglycerol, n-C16:1)
   2-Acyl-sn-glycero-3-phosphoglycerol (n-C16:1) + H2O → Glycerophosphoglycerol + H+ + Hexadecenoate (n-C16:1)  (cytosol)
   Genes: WP_057666609.1

102. Lysophospholipase L2 (2-acylglycerophosphoglycerol, n-C18:0)
   2-Acyl-sn-glycero-3-phosphoglycerol (n-C18:0) + H2O → Glycerophosphoglycerol + H+ + Octadecanoate (n-C18:0)  (cytosol)
   Genes: WP_057666609.1

103. Lysophospholipase L2 (2-acylglycerophosphoglycerol, n-C18:1)
   2-Acyl-sn-glycero-3-phosphoglycerol (n-C18:1) + H2O → Glycerophosphoglycerol + H+ + Octadecenoate (n-C18:1)  (cytosol)
   Genes: WP_057666609.1

104. Phosphatidylglycerol phosphate phosphatase (periplasm, n-C14:0), EC 3.1.3.27
   H2O + Phosphatidylglycerophosphate (didodecanoyl, n-C12:0) → Phosphatidylglycerol (didodecanoyl, n-C12:0) + Phosphate  (periplasm)
   Genes: WP_057662059.1

105. Cardiolipin synthase (periplasmic, n-C12:0)
   2 Phosphatidylglycerol (didodecanoyl, n-C12:0) ⇌ Cardiolipin (tetradodecanoyl, n-C12:0) + Glycerol  (periplasm)
   Genes: WP_057662682.1 or WP_057663539.1

106. Cardiolipin hydrolase (periplasm, n-C12:0)
   Cardiolipin (tetradodecanoyl, n-C12:0) + H2O → H+ + 1,2-didodecanoyl-sn-glycerol 3-phosphate + Phosphatidylglycerol (didodecanoyl, n-C12:0)  (periplasm)

107. Phospholipase A1 (phosphatidate, n-C12:0) (periplasm), EC 3.1.1.32
   H2O + 1,2-didodecanoyl-sn-glycerol 3-phosphate → 2-dodecanoyl-sn-glycerol 3-phosphate + Dodecanoate (n-C12:0)  (periplasm)
   Genes: WP_057665693.1

108. Phospholipase A1 (phosphatidylglycerol, n-C12:0) (periplasm)
   H2O + Phosphatidylglycerol (didodecanoyl, n-C12:0) → 2-Acyl-sn-glycero-3-phosphoglycerol (n-C12:0) + Dodecanoate (n-C12:0) + H+  (periplasm)
   Genes: WP_057665693.1

109. Cardiolipin synthase (periplasmic, n-C14:0)
   2 Phosphatidylglycerol (ditetradecanoyl, n-C14:0) ⇌ Cardiolipin (tetratetradecanoyl, n-C14:0) + Glycerol  (periplasm)
   Genes: WP_057662682.1 or WP_057663539.1

110. Cardiolipin hydrolase (periplasm, n-C14:0)
   Cardiolipin (tetratetradecanoyl, n-C14:0) + H2O → H+ + 1,2-ditetradecanoyl-sn-glycerol 3-phosphate + Phosphatidylglycerol (ditetradecanoyl, n-C14:0)  (periplasm)

111. Phosphatidate phosphatase (periplasmic, n-C14:0)
   H2O + 1,2-ditetradecanoyl-sn-glycerol 3-phosphate → 1,2-Diacyl-sn-glycerol (ditetradecanoyl, n-C14:0) + Phosphate  (periplasm)
   Genes: WP_057662059.1

112. Phospholipase A1 (phosphatidate, n-C14:0) (periplasm), EC 3.1.1.32
   H2O + 1,2-ditetradecanoyl-sn-glycerol 3-phosphate → 2-tetradecanoyl-sn-glycerol 3-phosphate + Tetradecanoate (n-C14:0)  (periplasm)
   Genes: WP_057665693.1

113. Phospholipase A1 (phosphatidylglycerol, n-C14:0) (periplasm)
   H2O + Phosphatidylglycerol (ditetradecanoyl, n-C14:0) → 2-Acyl-sn-glycero-3-phosphoglycerol (n-C14:0) + H+ + Tetradecanoate (n-C14:0)  (periplasm)
   Genes: WP_057665693.1

114. Cardiolipin synthase (periplasmic, n-C14:1)
   2 Phosphatidylglycerol (ditetradec-7-enoyl, n-C14:1) ⇌ Cardiolipin (tetratetradec-7-enoyl, n-C14:1) + Glycerol  (periplasm)
   Genes: WP_057662682.1 or WP_057663539.1

115. Cardiolipin hydrolase (periplasm, n-C14:1)
   Cardiolipin (tetratetradec-7-enoyl, n-C14:1) + H2O → H+ + 1,2-ditetradec-7-enoyl-sn-glycerol 3-phosphate + Phosphatidylglycerol (ditetradec-7-enoyl, n-C14:1)  (periplasm)

116. Phosphatidate phosphatase (periplasmic, n-C14:1)
   H2O + 1,2-ditetradec-7-enoyl-sn-glycerol 3-phosphate → 1,2-Diacyl-sn-glycerol (ditetradec-7-enoyl, n-C14:1) + Phosphate  (periplasm)
   Genes: WP_057662059.1

117. Phospholipase A1 (phosphatidate, n-C14:1) (periplasm), EC 3.1.1.32
   H2O + 1,2-ditetradec-7-enoyl-sn-glycerol 3-phosphate → 2-tetradec-7-enoyl-sn-glycerol 3-phosphate + Tetradecenoate (n-C14:1)  (periplasm)
   Genes: WP_057665693.1

118. Phospholipase A1 (phosphatidylglycerol, n-C14:1) (periplasm)
   H2O + Phosphatidylglycerol (ditetradec-7-enoyl, n-C14:1) → 2-Acyl-sn-glycero-3-phosphoglycerol (n-C14:1) + H+ + Tetradecenoate (n-C14:1)  (periplasm)
   Genes: WP_057665693.1

119. Cardiolipin synthase (periplasmic, n-C16:0)
   2 Phosphatidylglycerol (dihexadecanoyl, n-C16:0) ⇌ Cardiolipin (tetrahexadecanoyl, n-C16:0) + Glycerol  (periplasm)
   Genes: WP_057662682.1 or WP_057663539.1

120. Cardiolipin hydrolase (periplasm, n-C16:0)
   Cardiolipin (tetrahexadecanoyl, n-C16:0) + H2O → H+ + 1,2-dihexadecanoyl-sn-glycerol 3-phosphate + Phosphatidylglycerol (dihexadecanoyl, n-C16:0)  (periplasm)

121. Phospholipase A1 (phosphatidate, n-C16:0) (periplasm), EC 3.1.1.32
   H2O + 1,2-dihexadecanoyl-sn-glycerol 3-phosphate → 2-hexadecanoyl-sn-glycerol 3-phosphate + Hexadecanoate (n-C16:0)  (periplasm)
   Genes: WP_057665693.1

122. Phospholipase A1 (phosphatidylglycerol, n-C16:0) (periplasm)
   H2O + Phosphatidylglycerol (dihexadecanoyl, n-C16:0) → 2-Acyl-sn-glycero-3-phosphoglycerol (n-C16:0) + H+ + Hexadecanoate (n-C16:0)  (periplasm)
   Genes: WP_057665693.1

123. Phospholipase A2 (phosphatidylglycerol, n-C16:0) (periplasm)
   H2O + Phosphatidylglycerol (dihexadecanoyl, n-C16:0) → 1-Acyl-sn-glycero-3-phosphoglycerol (n-C16:0) + H+ + Hexadecanoate (n-C16:0)  (periplasm)
   Genes: WP_057665693.1

124. Lysophospholipase L1 (2-acylglycerophosphoglycerol, n-C16:0) (periplasm)
   1-Acyl-sn-glycero-3-phosphoglycerol (n-C16:0) + H2O → Glycerophosphoglycerol + H+ + Hexadecanoate (n-C16:0)  (periplasm)

125. Glycerophosphodiester phosphodiesterase (Glycerophosphoglycerol), EC 3.1.4.46
   Glycerophosphoglycerol + H2O → Glycerol + Glycerol 3-phosphate + H+  (periplasm)
   Genes: WP_057662628.1

126. Cardiolipin synthase (periplasmic, n-C16:1)
   2 Phosphatidylglycerol (dihexadec-9-enoyl, n-C16:1) ⇌ Cardiolipin (tetrahexadec-9-enoyl, n-C16:1) + Glycerol  (periplasm)
   Genes: WP_057662682.1 or WP_057663539.1

127. Cardiolipin hydrolase (periplasm, n-C16:1)
   Cardiolipin (tetrahexadec-9-enoyl, n-C16:1) + H2O → H+ + 1,2-dihexadec-9-enoyl-sn-glycerol 3-phosphate + Phosphatidylglycerol (dihexadec-9-enoyl, n-C16:1)  (periplasm)

128. Phosphatidate phosphatase (periplasmic, n-C16:1)
   H2O + 1,2-dihexadec-9-enoyl-sn-glycerol 3-phosphate → 1,2-Diacyl-sn-glycerol (dihexadec-9-enoyl, n-C16:1) + Phosphate  (periplasm)
   Genes: WP_057662059.1

129. Phospholipase A1 (phosphatidate, n-C16:1) (periplasm)
   H2O + 1,2-dihexadec-9-enoyl-sn-glycerol 3-phosphate → 2-hexadec-9-enoyl-sn-glycerol 3-phosphate + Hexadecenoate (n-C16:1)  (periplasm)
   Genes: WP_057665693.1

130. Phospholipase A1 (phosphatidylglycerol, n-C16:1) (periplasm)
   H2O + Phosphatidylglycerol (dihexadec-9-enoyl, n-C16:1) → 2-Acyl-sn-glycero-3-phosphoglycerol (n-C16:1) + H+ + Hexadecenoate (n-C16:1)  (periplasm)
   Genes: WP_057665693.1

131. Cardiolipin synthase (periplasmic, n-C18:0)
   2 Phosphatidylglycerol (dioctadecanoyl, n-C18:0) ⇌ Cardiolipin (tetraoctadecanoyl, n-C18:0) + Glycerol  (periplasm)
   Genes: WP_057662682.1 or WP_057663539.1

132. Cardiolipin hydrolase (periplasm, n-C18:0)
   Cardiolipin (tetraoctadecanoyl, n-C18:0) + H2O → H+ + 1,2-dioctadecanoyl-sn-glycerol 3-phosphate + Phosphatidylglycerol (dioctadecanoyl, n-C18:0)  (periplasm)

133. Phospholipase A1 (phosphatidate, n-C18:0) (periplasm), EC 3.1.1.32
   H2O + 1,2-dioctadecanoyl-sn-glycerol 3-phosphate → 2-octadecanoyl-sn-glycerol 3-phosphate + Octadecanoate (n-C18:0)  (periplasm)
   Genes: WP_057665693.1

134. Phospholipase A1 (phosphatidylglycerol, n-C18:0) (periplasm)
   H2O + Phosphatidylglycerol (dioctadecanoyl, n-C18:0) → 2-Acyl-sn-glycero-3-phosphoglycerol (n-C18:0) + H+ + Octadecanoate (n-C18:0)  (periplasm)
   Genes: WP_057665693.1

135. Cardiolipin synthase (periplasmic, n-C18:1)
   2 Phosphatidylglycerol (dioctadec-11-enoyl, n-C18:1) ⇌ Cardiolipin (tetraoctadec-11-enoyl, n-C18:1) + Glycerol  (periplasm)
   Genes: WP_057662682.1 or WP_057663539.1

136. Cardiolipin hydrolase (periplasm, n-C18:1)
   Cardiolipin (tetraoctadec-11-enoyl, n-C18:1) + H2O → H+ + 1,2-dioctadec-11-enoyl-sn-glycerol 3-phosphate + Phosphatidylglycerol (dioctadec-11-enoyl, n-C18:1)  (periplasm)

137. Phospholipase A1 (phosphatidate, n-C18:1) (periplasm)
   H2O + 1,2-dioctadec-11-enoyl-sn-glycerol 3-phosphate → 2-octadec-11-enoyl-sn-glycerol 3-phosphate + Octadecenoate (n-C18:1)  (periplasm)
   Genes: WP_057665693.1

138. Phospholipase A1 (phosphatidylglycerol, n-C18:1) (periplasm)
   H2O + Phosphatidylglycerol (dioctadec-11-enoyl, n-C18:1) → 2-Acyl-sn-glycero-3-phosphoglycerol (n-C18:1) + H+ + Octadecenoate (n-C18:1)  (periplasm)
   Genes: WP_057665693.1

139. Phosphatidylglycerol phosphate phosphatase (periplasm, n-C14:0)
   H2O + Phosphatidylglycerophosphate (ditetradecanoyl, n-C14:0) → Phosphatidylglycerol (ditetradecanoyl, n-C14:0) + Phosphate  (periplasm)
   Genes: WP_057662059.1

140. Phosphatidylglycerol phosphate phosphatase (periplasm, n-C14:1)
   H2O + Phosphatidylglycerophosphate (ditetradec-7-enoyl, n-C14:1) → Phosphatidylglycerol (ditetradec-7-enoyl, n-C14:1) + Phosphate  (periplasm)
   Genes: WP_057662059.1

141. Phosphatidylglycerol phosphate phosphatase (periplasm, n-C16:0), EC 3.1.3.27
   H2O + Phosphatidylglycerophosphate (dihexadecanoyl, n-C16:0) → Phosphatidylglycerol (dihexadecanoyl, n-C16:0) + Phosphate  (periplasm)
   Genes: WP_057662059.1

142. Phosphatidylglycerol phosphate phosphatase (periplasm, n-C16:1), EC 3.1.3.27
   H2O + Phosphatidylglycerophosphate (dihexadec-9-enoyl, n-C16:1) → Phosphatidylglycerol (dihexadec-9-enoyl, n-C16:1) + Phosphate  (periplasm)
   Genes: WP_057662059.1

143. Phosphatidylglycerol phosphate phosphatase (periplasm, n-C18:0), EC 3.1.3.27
   H2O + Phosphatidylglycerophosphate (dioctadecanoyl, n-C18:0) → Phosphatidylglycerol (dioctadecanoyl, n-C18:0) + Phosphate  (periplasm)
   Genes: WP_057662059.1

144. Phosphatidylglycerol phosphate phosphatase (periplasm, n-C18:1), EC 3.1.3.27
   H2O + Phosphatidylglycerophosphate (dioctadec-11-enoyl, n-C18:1) → Phosphatidylglycerol (dioctadec-11-enoyl, n-C18:1) + Phosphate  (periplasm)
   Genes: WP_057662059.1

145. Phospholipase A1 (phosphatidylethanolamine, n-C12:0) (periplasm)
   H2O + Phosphatidylethanolamine (didodecanoyl, n-C12:0) → 2-Acyl-sn-glycero-3-phosphoethanolamine (n-C12:0) + Dodecanoate (n-C12:0) + H+  (periplasm)
   Genes: WP_057665693.1

146. Phospholipase A1 (phosphatidylethanolamine, n-C14:0) (periplasm)
   H2O + Phosphatidylethanolamine (ditetradecanoyl, n-C14:0) → 2-Acyl-sn-glycero-3-phosphoethanolamine (n-C14:0) + H+ + Tetradecanoate (n-C14:0)  (periplasm)
   Genes: WP_057665693.1

147. Phospholipase A1 (phosphatidylethanolamine, n-C14:1) (periplasm)
   H2O + Phosphatidylethanolamine (ditetradec-7-enoyl, n-C14:1) → 2-Acyl-sn-glycero-3-phosphoethanolamine (n-C14:1) + H+ + Tetradecenoate (n-C14:1)  (periplasm)
   Genes: WP_057665693.1

148. Phospholipase A1 (phosphatidylethanolamine, n-C16:0) (periplasm), EC 3.1.1.32
   H2O + Phosphatidylethanolamine (dihexadecanoyl, n-C16:0) → 2-Acyl-sn-glycero-3-phosphoethanolamine (n-C16:0) + H+ + Hexadecanoate (n-C16:0)  (periplasm)
   Genes: WP_057665693.1

149. Phospholipase A1 (phosphatidylethanolamine, n-C16:1) (periplasm)
   H2O + Phosphatidylethanolamine (dihexadec-9enoyl, n-C16:1) → 2-Acyl-sn-glycero-3-phosphoethanolamine (n-C16:1) + H+ + Hexadecenoate (n-C16:1)  (periplasm)
   Genes: WP_057665693.1

150. Phospholipase A1 (phosphatidylethanolamine, n-C18:0) (periplasm), EC 3.1.1.32
   H2O + Phosphatidylethanolamine (dioctadecanoyl, n-C18:0) → 2-Acyl-sn-glycero-3-phosphoethanolamine (n-C18:0) + H+ + Octadecanoate (n-C18:0)  (periplasm)
   Genes: WP_057665693.1

151. Phospholipase A1 (phosphatidylethanolamine, n-C18:1) (periplasm)
   H2O + Phosphatidylethanolamine (dioctadec-11-enoyl, n-C18:1) → 2-Acyl-sn-glycero-3-phosphoethanolamine (n-C18:1) + H+ + Octadecenoate (n-C18:1)  (periplasm)
   Genes: WP_057665693.1

152. Phospholipase A2 (phosphatidylethanolamine, n-C16:0) (periplasm)
   H2O + Phosphatidylethanolamine (dihexadecanoyl, n-C16:0) → 1-Acyl-sn-glycero-3-phosphoethanolamine (n-C16:0) + H+ + Hexadecanoate (n-C16:0)  (periplasm)
   Genes: WP_057665693.1

153. Lysophospholipase L1 (2-acylglycerophosphoethanolamine, n-C16:0) (periplasm)
   1-Acyl-sn-glycero-3-phosphoethanolamine (n-C16:0) + H2O → Sn-Glycero-3-phosphoethanolamine + H+ + Hexadecanoate (n-C16:0)  (periplasm)

154. Glycerophosphodiester phosphodiesterase (Glycerophosphoethanolamine), EC 3.1.4.46
   Sn-Glycero-3-phosphoethanolamine + H2O → Ethanolamine + Glycerol 3-phosphate + H+  (periplasm)
   Genes: WP_057662628.1

155. Sulfite reductase
   5 H+ + 3 Nicotinamide adenine dinucleotide - reduced + Sulfite → 3 H2O + Hydrogen sulfide + 3 Nicotinamide adenine dinucleotide  (cytosol)

Subsystem: Glycerophospholipid metabolism